Folate biosynthesis - Candidatus Nanosynbacter lyticus
KEGG pathway sox00790
Organism: Candidatus Nanosynbacter lyticus (Prokaryotes > Bacteria > Bacteria incertae sedis > Nanosynbacter)
Genes are placed on KEGG's reference pathway by orthology. The organism may not use every step.
Class: Metabolism > Metabolism of cofactors and vitamins

[Reactions]
- Dihydrofolate <=> Tetrahydrofolate. Tetrahydrofolate + NAD+ <=> Dihydrofolate + NADH + H+ (R00936, EC 1.5.1.3). Catalysed by dihydrofolate reductase: TM7x_02100.
- Dihydrofolate <=> Tetrahydrofolate. Tetrahydrofolate + NADP+ <=> Dihydrofolate + NADPH + H+ (R00939, EC 1.5.1.3). Catalysed by dihydrofolate reductase: TM7x_02100.
- Dihydrofolate <=> Folate. Dihydrofolate + NAD+ <=> Folate + NADH + H+ (R02235, EC 1.5.1.3). Catalysed by dihydrofolate reductase: TM7x_02100.
- Folate => Tetrahydrofolate. Tetrahydrofolate + 2 NAD+ <=> Folate + 2 NADH + 2 H+ (R00937, EC 1.5.1.3). Catalysed by dihydrofolate reductase: TM7x_02100.
- Folate => Tetrahydrofolate. Tetrahydrofolate + 2 NADP+ <=> Folate + 2 NADPH + 2 H+ (R00940, EC 1.5.1.3). Catalysed by dihydrofolate reductase: TM7x_02100.
- Dihydrofolate <=> Folate. Dihydrofolate + NADP+ <=> Folate + NADPH + H+ (R02236, EC 1.5.1.3). Catalysed by dihydrofolate reductase: TM7x_02100.
- 7,8-Dihydrobiopterin => Tetrahydrobiopterin. Tetrahydrobiopterin + NADP+ <=> 7,8-Dihydrobiopterin + NADPH + H+ (R11765, EC 1.5.1.3). Catalysed by dihydrofolate reductase: TM7x_02100.
